# Cadherin signaling - Ixodes scapularis (black-legged tick)
KEGG pathway isc04519
Organism: Ixodes scapularis (black-legged tick) (Eukaryotes > Animals > other Arthropods > Chelicerates)
Genes are placed on KEGG's reference pathway by orthology. The organism may not use every step.

Interactions and regulation (reference wiring, genes placed by orthology)
The complex of HSPC300 + Hem + Sra-1 activates Arpc5 group (Arpc5, Arpc4, Arpc3A, Arpc1, Arp3, Arp2, Arpc2).
Arpc5 group activates 115332227 [ACTB_G1]/8027393 [ACTB_G1].
8031773 [WNT1] group (8031773 [WNT1], 8026551 [WNT5], 121832983 [WNT6], 8029105 [WNT6]) activates fz2 group (fz2, 8043747 [FZD9_10], 8051043 [FZD1_7], 8023765 [FZD4]).
p120ctn activates Vav.
p120ctn inhibits 8026331 [RHOA]/8053241 [RHOA].
Vav activates 120837088 [CDC42] and Rac1/Mtl.
8026331 [RHOA]/8053241 [RHOA] activates 115310623 [ROCK1].
arm indirectly activates arm.
arm dissociates from alpha-Cat.
arm activates pan.
115331735 [GSK3B]/8033523 [GSK3B] inhibits arm by phosphorylation.
mats inhibits the complex of scalloped + yki by phosphorylation.
arm binds alpha-Cat.
alpha-Cat binds 115332227 [ACTB_G1]/8027393 [ACTB_G1] and Vinc/Actn.
alpha-Cat activates Mer.
Vinc/Actn binds 115332227 [ACTB_G1]/8027393 [ACTB_G1].
Egfr indirectly activates Ras85D/8024122 [MRAS].
Dsor1 activates rl by phosphorylation.
The complex of HSPC300 + Hem + Sra-1 activates Arpc5 group.
115332227 [ACTB_G1]/8027393 [ACTB_G1] indirectly activates Rdl/8035838 [GABRB].
Sur-8 activates Ras85D/8024122 [MRAS].
Cad99C binds the complex of 8053955 [LHFPL] + Cib2.
Sans binds Myo61F group (Myo61F, Myo31DF, ck, 8040270 [MYO1]).
8031773 [WNT1] group activates fz2 group.
fz2 group indirectly activates arm.
arm activates pan.
8041254 [FAT4] binds sdt.
DAAM dissociates from 8026331 [RHOA]/8053241 [RHOA].
8026331 [RHOA]/8053241 [RHOA] indirectly activates bsk.
8026551 [WNT5] activates fz2 group.
Rac1/Mtl indirectly activates bsk.

Genes
p120ctn (8043998): catenin delta-2 isoform X1 [K23491]
Vav (8042304): guanine nucleotide exchange factor VAV2 isoform X1 [K05730]
120837088: cdc42 homolog [K04393]
Rac1 (8023163): ras-related protein Rac1 [K04392]
Mtl (8036270): ras-related C3 botulinum toxin substrate 1 [K04392]
8026331: ras-like GTP-binding protein Rho1 [K04513]
8053241: ras-like GTP-binding protein Rho1 [K04513]
115310623: rho-associated protein kinase 1 isoform X1 [K04514; EC 2.7.11.39]
arm (8041076): armadillo segment polarity protein [K02105]
8026551: protein Wnt-5b isoform X1 [K00444]
121832983: protein Wnt-6-like isoform X1 [K00445]
8029105: protein Wnt-6 [K00445]
8031773: protein Wnt-1 isoform X1 [K03209]
8023765: frizzled-4 [K02354]
fz2 (8027009): frizzled-5 [K02375]
8051043: frizzled-2-like [K02432]
8043747: frizzled-9-like [K02842]
115331735: glycogen synthase kinase-3 beta-like [K03083; EC 2.7.11.26]
8033523: glycogen synthase kinase-3 beta [K03083; EC 2.7.11.26]
pan (8024587): transcription factor 7-like 2 isoform X1 [K04491]
alpha-Cat (8039892): catenin alpha isoform X1 [K05691]
Mer (120851029): merlin [K16684]
mats (115329280): MOB kinase activator 1B isoform X1 [K06685]
yki (8033629): transcriptional coactivator YAP1 isoform X1 [K16687]
scalloped (8025429): transcriptional enhancer factor TEF-1 isoform X1 [K09448]
115332227: actin, clone 403 [K05692]
8027393: actin-5C [K05692]
Vinc (8036371): vinculin [K05700]
Actn (8042174): alpha-actinin isoform X1 [K05699]
Egfr (8036473): epidermal growth factor receptor isoform X1 [K04361; EC 2.7.10.1]
Cad96Ca (120836739): tyrosine kinase receptor Cad96Ca [K04362; EC 2.7.10.1]
Ras85D (8026880): GTPase HRas [K07827]
8024122: ras-related protein M-Ras [K07831]
Dsor1 (8051907): dual specificity mitogen-activated protein kinase kinase 1 [K04368; EC 2.7.12.2]
rl (8041685): mitogen-activated protein kinase 1 [K04371; EC 2.7.11.24]
Sur-8 (8052694): leucine-rich repeat protein SHOC-2 isoform X1 [K19613]
14-3-3zeta (8041000): 14-3-3 protein zeta isoform X2 [K16197]
14-3-3epsilon (8036204): 14-3-3 protein epsilon [K06630]
Hem (115320367): membrane-associated protein Hem isoform X3 [K05750]
Sra-1 (8034774): cytoplasmic FMR1-interacting protein [K05749]
HSPC300 (8024681): probable protein BRICK1-B [K05752]
Arp2 (8025123): actin-related protein 2 [K17260]
Arp3 (115310187): actin-related protein 3 [K18584]
Arpc1 (8036866): actin-related protein 2/3 complex subunit 1A [K05757]
Arpc2 (8040955): actin-related protein 2/3 complex subunit 2 [K05758]
Arpc3A (8038570): actin-related protein 2/3 complex subunit 3 isoform X1 [K05756]
Arpc4 (8039536): actin-related protein 2/3 complex subunit 4 [K05755]
Arpc5 (8027962): actin-related protein 2/3 complex subunit 5 [K05754]
8023317: casein kinase I [K08957; EC 2.7.11.1]
8030340: casein kinase I [K08957; EC 2.7.11.1]
8024889: disintegrin and metalloproteinase domain-containing protein 10 [K06704; EC 3.4.24.81]
8027278: disintegrin and metalloproteinase domain-containing protein 10 [K06704; EC 3.4.24.81]
kuz (8042795): disintegrin and metalloproteinase domain-containing protein 10 [K06704; EC 3.4.24.81]
pen-2 (8026448): gamma-secretase subunit PEN-2 [K06170]
8039815: serine/threonine-protein phosphatase alpha-2 isoform [K06269; EC 3.1.3.16]
8041609: serine/threonine-protein phosphatase PP1-beta catalytic subunit [K06269; EC 3.1.3.16]
p38b (8040660): mitogen-activated protein kinase 14A isoform X5 [K04441; EC 2.7.11.24]
Rdl (8035835): gamma-aminobutyric acid receptor subunit beta [K05181]
8035838: gamma-aminobutyric acid receptor subunit beta-like [K05181]
Cad99C (8053786): cadherin-99C [K16500]
Sans (8029370): Usher syndrome type-1G protein homolog [K21878]
ck (8043409): myosin-VIIa [K10359]
Myo61F (8036000): unconventional myosin IC [K10356]
8040270: unconventional myosin-Ie [K10356]
Myo31DF (8052793): unconventional myosin-Id [K10356]
8053955: LHFPL tetraspan subfamily member 2a protein [K23893]
Cib2 (8024629): calcium and integrin-binding family member 3 [K23837]
8041254: protocadherin Fat 4 [K16669]
sdt (8026921): protein PALS1 isoform X1 [K06091]
Vang (8050805): vang-like protein 2-B [K04510]
DAAM (8052696): disheveled-associated activator of morphogenesis 1 [K04512]
bsk (8034306): stress-activated protein kinase JNK isoform X5 [K04440; EC 2.7.11.24]
